DTDP-L-rhamnose biosynthesis in Marinobacterium mangrovicola

Class: Carbohydrate biosynthesis. Proteins placed by automatic annotation (unreviewed entries).

Member: dTDP-4-dehydrorhamnose 3,5-epimerase (EC 5.1.3.13). Genes: CLV83_2117 (A0A4R1GFQ9)
  dTDP-4-dehydro-6-deoxy-alpha-D-glucose = dTDP-4-dehydro-beta-L-rhamnose [RHEA:16969]
Member: dTDP-4-dehydrorhamnose reductase (EC 1.1.1.133). Genes: CLV83_2910 (A0A4R1GDN4), CLV83_2103 (A0A4R1GG51)
  dTDP-beta-L-rhamnose + NADP(+) = dTDP-4-dehydro-beta-L-rhamnose + NADPH + H(+) [RHEA:21796]
